MapMan bin: RNA biosynthesis > transcriptional regulation > bZIP  transcription factor superfamily
Species: Panicum hallii
Database: MapMan bin assignment (PLAZA 5.0)
Identifier: 15.5.4
Parent bin: RNA biosynthesis > transcriptional regulation
Child terms with annotated genes: RNA biosynthesis > transcriptional regulation > bZIP  transcription factor superfamily > transcription factor (bZIP) (72); RNA biosynthesis > transcriptional regulation > bZIP  transcription factor superfamily > transcription factor (DOG) (5); RNA biosynthesis > transcriptional regulation > bZIP  transcription factor superfamily > transcription factor (HY5) (3); RNA biosynthesis > transcriptional regulation > bZIP  transcription factor superfamily > TGA transcription factor activity (19)

RNA biosynthesis > transcriptional regulation > bZIP  transcription factor superfamily > transcription factor (bZIP) (72):
Pahal.1G023000 Pahal.6G164200 Pahal.9G051400 Pahal.2G331400 Pahal.1G071000 Pahal.1G395000 Pahal.3G230300 Pahal.4G076800 Pahal.9G622700 Pahal.9G056100 Pahal.6G288800 Pahal.4G012400 Pahal.9G491900 Pahal.9G483500 Pahal.7G204200 Pahal.5G518700 Pahal.5G116500 Pahal.8G121900 Pahal.9G071200 Pahal.4G283400 Pahal.4G184500 Pahal.9G137100 Pahal.2G349100 Pahal.4G080200 Pahal.2G301600
Pahal.4G054500 Pahal.1G079700 Pahal.3G030900 Pahal.2G467200 Pahal.5G291700 Pahal.6G234700 Pahal.5G122700 Pahal.2G495700 Pahal.3G488800 Pahal.8G036701 Pahal.3G280200 Pahal.3G063900 Pahal.5G077400 Pahal.3G038400 Pahal.5G082300 Pahal.2G052200 Pahal.4G011100 Pahal.9G536900 Pahal.5G220600 Pahal.3G175300 Pahal.5G154200 Pahal.1G068700 Pahal.9G405600 Pahal.2G017500 Pahal.3G460600
Pahal.1G055000 Pahal.1G258700 Pahal.3G105500 Pahal.2G288700 Pahal.1G410300 Pahal.2G093600 Pahal.8G033100 Pahal.2G488900 Pahal.1G026400 Pahal.2G218100 Pahal.2G335400 Pahal.6G244200 Pahal.3G510300 Pahal.6G296400 Pahal.1G462400 Pahal.3G234800 Pahal.6G291100 Pahal.3G265900 Pahal.9G040300 Pahal.1G105000 Pahal.3G054400 Pahal.9G475600

RNA biosynthesis > transcriptional regulation > bZIP  transcription factor superfamily > transcription factor (DOG) (5):
Pahal.3G183300, Pahal.5G151900, Pahal.5G394400, Pahal.5G482400, Pahal.7G210500

RNA biosynthesis > transcriptional regulation > bZIP  transcription factor superfamily > transcription factor (HY5) (3):
Pahal.1G079700 Pahal.5G492600 Pahal.4G091000

RNA biosynthesis > transcriptional regulation > bZIP  transcription factor superfamily > TGA transcription factor activity (19):
Pahal.1G072400, Pahal.2G203100, Pahal.2G313300, Pahal.2G494000, Pahal.3G022200, Pahal.3G029100, Pahal.3G232300, Pahal.3G259800, Pahal.4G082400, Pahal.4G282400, Pahal.5G020600, Pahal.5G082100, Pahal.5G119200, Pahal.5G409000, Pahal.6G054400, Pahal.7G307500, Pahal.8G025500, Pahal.8G038800, Pahal.9G486300
